Organism: Arabidopsis thaliana
Source: MapMan bin assignment (MapMan store resource 532)

Genes assigned to this bin (63):
ABR1, AT1G12890, AT1G28160, AT2G20350, AT2G33710, AT5G07310, AT5G07580, AT5G43410, AT5G51190, AT5G61590, AT5G61890, AT5G67000, AT5G67010, CRF1, CRF10, CRF11, CRF12, CRF2, CRF3, CRF4, CRF5, CRF6, CRF7, CRF8, CRF9,
DRNL, EBP, ERF-1, ERF1, ERF10, ERF104, ERF11, ERF110, ERF12, ERF13, ERF14, ERF15, ERF2, ERF3, ERF4, ERF5, ERF6, ERF7, ERF71, ERF73, ERF8, ERF9, ESE1, ESE3, ESR1,
LEP, ORA59, PUCHI, RAP2.11, RAP2.12, RAP2.2, RAP2.6, Rap2.6L, RRTF1, SHN1, SHN2, SHN3, TDR1

MapMan bin: RNA biosynthesis > transcriptional regulation > AP2/ERF  transcription factor superfamily > transcription factor (ERF)
Identifier: 15.5.7.1
Parent bin: RNA biosynthesis > transcriptional regulation > AP2/ERF  transcription factor superfamily
